Organism: Paenibacillus taihuensis. Proteins placed by automatic annotation (unreviewed entries).

Sub-pathway: S-adenosyl-L-methionine from L-methionine
Step 1 of 1: methionine adenosyltransferase (EC 2.5.1.6). Genes: metK (A8990_105195, A0A3D9SLL3)
  L-methionine + ATP + H2O = S-adenosyl-L-methionine + phosphate + diphosphate [RHEA:21080]

Pathway: S-adenosyl-L-methionine biosynthesis (amino-acid biosynthesis) in Paenibacillus taihuensis.
